Hydrogen sulfide biosynthesis in Shewanella piezotolerans WP3

Class: Sulfur metabolism. Proteins placed by automatic annotation (unreviewed entries).

Sub-pathway: sulfite from sulfate
Step 1 of 3: sulfate adenylyltransferase (EC 2.7.7.4). Genes: cysN (swp_1589, B8CL44), cysN (swp_4057, B8CSU9)
  sulfate + ATP + H(+) = adenosine 5'-phosphosulfate + diphosphate [RHEA:18133]
Step 2 of 3: adenylyl-sulfate kinase (EC 2.7.1.25). Genes: cysC (swp_1592, B8CL47), cysC (swp_4055, B8CSU7)
  adenosine 5'-phosphosulfate + ATP = 3'-phosphoadenylyl sulfate + ADP + H(+) [RHEA:24152]
Step 3 of 3: phosphoadenylyl-sulfate reductase (thioredoxin) (EC 1.8.4.8). Genes: cysH (swp_0854, B8CJW0)
  [thioredoxin]-disulfide + sulfite + adenosine 3',5'-bisphosphate + 2 H(+) = [thioredoxin]-dithiol + 3'-phosphoadenylyl sulfate [RHEA:11724]

Sub-pathway: hydrogen sulfide from sulfite (NADPH route)
Step 1 of 1: assimilatory sulfite reductase (NADPH) (EC 1.8.1.2). Genes: swp_0851 (B8CJV8)
  hydrogen sulfide + 3 NADP(+) + 3 H2O = sulfite + 3 NADPH + 4 H(+) [RHEA:13801]
